A KEGG organism pathway
Organism: Lysinibacillus agricola (Prokaryotes > Bacteria > Bacilli > Lysinibacillus)
Projected from a reference pathway through KEGG orthologs, so not all of it need apply to this organism.

Reaction sequence 1:
Step 1: Pantothenate => D-4'-Phosphopantothenate. ATP + Pantothenate <=> ADP + D-4'-Phosphopantothenate (R03018, EC 2.7.1.33). Catalysed by type III pantothenate kinase: FJQ98_00490; type II pantothenate kinase: coaW (FJQ98_09435).
Step 2: D-4'-Phosphopantothenate => (R)-4'-Phosphopantothenoyl-L-cysteine. CTP + D-4'-Phosphopantothenate + L-Cysteine <=> CMP + Diphosphate + (R)-4'-Phosphopantothenoyl-L-cysteine (R04231, EC 6.3.2.5). Catalysed by phosphopantothenoylcysteine decarboxylase / phosphopantothenate---cysteine ligase: coaBC (FJQ98_05810).
Step 3: (R)-4'-Phosphopantothenoyl-L-cysteine => Pantetheine 4'-phosphate. (R)-4'-Phosphopantothenoyl-L-cysteine <=> Pantetheine 4'-phosphate + CO2 (R03269, EC 4.1.1.36). Catalysed by phosphopantothenoylcysteine decarboxylase / phosphopantothenate---cysteine ligase: coaBC.
Step 4: Pantetheine 4'-phosphate <=> Dephospho-CoA. ATP + Pantetheine 4'-phosphate <=> Diphosphate + Dephospho-CoA (R03035, EC 2.7.7.3). Catalysed by pantetheine-phosphate adenylyltransferase: coaD (FJQ98_05455).
Step 5: Dephospho-CoA => CoA. ATP + Dephospho-CoA <=> ADP + CoA (R00130, EC 2.7.1.24). Catalysed by dephospho-CoA kinase: FJQ98_21530.

Reaction sequence 2:
Step 1: Uracil <=> 5,6-Dihydrouracil. 5,6-Dihydrouracil + NAD+ <=> Uracil + NADH + H+ (R00977, EC 1.3.1.1). Catalysed by dihydropyrimidine dehydrogenase (NAD+) subunit PreT: FJQ98_08715; dihydropyrimidine dehydrogenase (NAD+) subunit PreA: preA (FJQ98_08720).
Step 2: 5,6-Dihydrouracil => 3-Ureidopropionate. 5,6-Dihydrouracil + H2O <=> 3-Ureidopropionate (R02269, EC 3.5.2.2). Catalysed by dihydropyrimidinase: hydA (FJQ98_08710).
Step 3: 3-Ureidopropionate => beta-Alanine. 3-Ureidopropionate + H2O <=> beta-Alanine + CO2 + Ammonia (R00905, EC 3.5.1.6). Catalysed by beta-ureidopropionase / N-carbamoyl-L-amino-acid hydrolase: FJQ98_08705.
Step 4: New starting compound: Thymine => (R)-5,6-Dihydrothymine. (R)-5,6-Dihydrothymine + NAD+ <=> Thymine + NADH + H+ (R11026, EC 1.3.1.1). Catalysed by dihydropyrimidine dehydrogenase (NAD+) subunit PreT: FJQ98_08715; dihydropyrimidine dehydrogenase (NAD+) subunit PreA: preA.
Step 5: (R)-5,6-Dihydrothymine => (R)-3-Ureidoisobutyrate. (R)-5,6-Dihydrothymine + H2O <=> (R)-3-Ureidoisobutyrate (R03055, EC 3.5.2.2). Catalysed by dihydropyrimidinase: hydA.
Step 6: (R)-3-Ureidoisobutyrate => (R)-3-Amino-2-methylpropanoate. (R)-3-Ureidoisobutyrate + H2O <=> (R)-3-Amino-2-methylpropanoate + CO2 + Ammonia (R04666, EC 3.5.1.6). Catalysed by beta-ureidopropionase / N-carbamoyl-L-amino-acid hydrolase: FJQ98_08705.

Reaction sequence 3 (genes listed for only part of it):
Step 1: L-Valine <=> 3-Methyl-2-oxobutanoic acid. Reaction R01214. No gene is listed for this step.
Step 2: 3-Methyl-2-oxobutanoic acid => 2-Dehydropantoate. 5,10-Methylenetetrahydrofolate + 3-Methyl-2-oxobutanoic acid + H2O <=> Tetrahydrofolate + 2-Dehydropantoate (R01226, EC 2.1.2.11). Catalysed by 3-methyl-2-oxobutanoate hydroxymethyltransferase: panB (FJQ98_08600).
Step 3: 2-Dehydropantoate <=> (R)-Pantoate. (R)-Pantoate + NADP+ <=> 2-Dehydropantoate + NADPH + H+ (R02472, EC 1.1.1.169). Catalysed by 2-dehydropantoate 2-reductase: FJQ98_05495.
Step 4: New starting compound: L-Aspartate => beta-Alanine. L-Aspartate <=> beta-Alanine + CO2 (R00489, EC 4.1.1.11). Catalysed by aspartate 1-decarboxylase: panD (FJQ98_08610).
Step 5: (R)-Pantoate + beta-Alanine => Pantothenate. ATP + (R)-Pantoate + beta-Alanine <=> AMP + Diphosphate + Pantothenate (R02473, EC 6.3.2.1). Catalysed by pantoate--beta-alanine ligase: FJQ98_08605.

Further reactions:
  3-Aminopropanal => beta-Alanine. 3-Aminopropanal + NAD+ + H2O <=> beta-Alanine + NADH + H+ (R00904, EC 1.2.1.3). Catalysed by aldehyde dehydrogenase (NAD+): FJQ98_09655, FJQ98_04820.
  CoA + Apo-[acyl-carrier protein] => Acyl-carrier protein + Adenosine 3',5'-bisphosphate. CoA + Apo-[acyl-carrier protein] <=> Adenosine 3',5'-bisphosphate + Acyl-carrier protein (R01625, EC 2.7.8.7, 2.7.8.-). Catalysed by holo-[acyl-carrier protein] synthase: FJQ98_23750; 4'-phosphopantetheinyl transferase: FJQ98_23555.
  Pyruvate => (S)-2-Acetolactate. (S)-2-Acetolactate + CO2 <=> 2 Pyruvate (R00226, EC 2.2.1.6). Catalysed by acetolactate synthase I/II/III large subunit: FJQ98_13550, FJQ98_15180, ilvB (FJQ98_17055); acetolactate synthase I/III small subunit: ilvN (FJQ98_17050).
  (S)-2-Acetolactate => (R)-2,3-Dihydroxy-3-methylbutanoate. (R)-2,3-Dihydroxy-3-methylbutanoate + NADP+ <=> (S)-2-Acetolactate + NADPH + H+ (R04439, EC 1.1.1.86). Catalysed by ketol-acid reductoisomerase: ilvC (FJQ98_17045).
  (R)-2,3-Dihydroxy-3-methylbutanoate => 3-Methyl-2-oxobutanoic acid. (R)-2,3-Dihydroxy-3-methylbutanoate <=> 3-Methyl-2-oxobutanoic acid + H2O (R04441, EC 4.2.1.9). Catalysed by dihydroxy-acid dehydratase: ilvD (FJQ98_17060).
  Pantetheine => Pantetheine 4'-phosphate. ATP + Pantetheine <=> ADP + Pantetheine 4'-phosphate (R02971, EC 2.7.1.33). Catalysed by type III pantothenate kinase: FJQ98_00490; type II pantothenate kinase: coaW.
  N-((R)-Pantothenoyl)-L-cysteine => (R)-4'-Phosphopantothenoyl-L-cysteine. ATP + N-((R)-Pantothenoyl)-L-cysteine <=> ADP + (R)-4'-Phosphopantothenoyl-L-cysteine (R04391, EC 2.7.1.33). Catalysed by type III pantothenate kinase: FJQ98_00490; type II pantothenate kinase: coaW.

This pathway is Pantothenate and CoA biosynthesis - Lysinibacillus agricola.
KEGG pathway lagr00770
Class: Metabolism > Metabolism of cofactors and vitamins

Modules complete in this genome:
  Pyrimidine degradation, uracil => beta-alanine, thymine => 3-aminoisobutanoate (M00046)
  Coenzyme A biosynthesis, pantothenate => CoA (M00120)
